# Apc2
Organism: Mus musculus (translated from human by orthology)
Evidence: text mining, prediction, high-throughput screens or automatic expansion of pathway diagrams; not curated as such by hand
Identifier: D3YYQ9

Text-mined or predicted regulation:
1. Transcription factors without a cited paper, each regulates transcription of Apc2: Bhlhe40, Cebpb, Ep300, Fosl2, Hdac2, Hnf4g, Myc, Sp1 [ENCODE-distal]; Ctcf, E2f4, Ets1, Fos, Mitf, Stat1, Tfap2c [PAZAR, DoRothEA confidence D]; E2f6, Klf13, Klf9, Mbd2, Mycn, Thap1, Zbtb7a, Zhx1 [ReMap, DoRothEA confidence D]; Egr1 [PAZAR, ReMap, DoRothEA confidence B]; Hnf4a [ENCODE-distal, PAZAR, DoRothEA confidence D]; Znf263 [ENCODE-proximal]